Organism: Arabidopsis thaliana
Source: MapMan bin assignment (PLAZA 5.0)

Genes assigned to this bin (85):
AT1G09665, AT1G17615, AT1G27170, AT1G27180, AT1G31540, AT1G56520, AT1G56540, AT1G57630, AT1G57670, AT1G57830, AT1G57850, AT1G60320, AT1G63730, AT1G63740, AT1G63750, AT1G63860, AT1G63870, AT1G63880, AT1G66090, AT1G69550, AT1G72840, AT1G72860, AT1G72900, AT1G72910, AT1G72920,
AT1G72940, AT1G72950, AT2G03030, AT2G03300, AT2G14080, AT2G16870, AT2G20142, AT3G04210, AT3G04220, AT3G44400, AT3G44630, AT3G44670, AT4G04110, AT4G08450, AT4G09430, AT4G11170, AT4G12010, AT4G14370, AT4G16900, AT4G16920, AT4G16940, AT4G16960, AT4G19510, AT4G19520, AT4G23515,
AT5G11250, AT5G17680, AT5G17970, AT5G18350, AT5G18360, AT5G18370, AT5G22690, AT5G36930, AT5G38344, AT5G38850, AT5G41540, AT5G41550, AT5G41750, AT5G45060, AT5G45200, AT5G45220, AT5G46260, AT5G46270, AT5G46450, AT5G46490, AT5G46510, AT5G46520, AT5G49140, AT5G51630, AT5G58120,
RLM1, RLM3, RPP1, RPP4, RPP5, RPS6, SNC1, TAO1, TIR, WRR4

MapMan bin: External stimuli response > pathogen > effector-triggered immunity (ETI) network > TNL-mediated effector-triggered immunity > effector receptor (NLR)
Identifier: 26.9.2.1.1
Parent bin: External stimuli response > pathogen > effector-triggered immunity (ETI) network > TNL-mediated effector-triggered immunity
